Protein sumoylation in Arenaria interpres

Class: Protein modification. Proteins placed by automatic annotation (unreviewed entries).

Other members. Genes: Pias3 (AREINT_R12501, A0A7L0HAA1), Pias4 (AREINT_R05597, A0A7L0HPD9), Pias1 (AREINT_R10973, A0A7L0I8C5), Nsmce2 (AREINT_R10807, A0A7L0I9G1)
